Pyridoxal 5'-phosphate biosynthesis in Kribbella albertanoniae

Class: Cofactor biosynthesis. Proteins placed by automatic annotation (unreviewed entries).

Member: pyridoxal 5'-phosphate synthase (glutamine hydrolyzing) (EC 4.3.3.6). Genes: pdxS (E1261_04375, A0A4R4QG74)
  aldehydo-D-ribose 5-phosphate + D-glyceraldehyde 3-phosphate + L-glutamine = pyridoxal 5'-phosphate + L-glutamate + phosphate + 3 H2O + H(+) [RHEA:31507]
Member: pyridoxal 5'-phosphate synthase (glutamine hydrolyzing) (EC 4.3.3.6); glutaminase (EC 3.5.1.2). Genes: pdxT (E1261_04460, A0A4R4QF75)
  aldehydo-D-ribose 5-phosphate + D-glyceraldehyde 3-phosphate + L-glutamine = pyridoxal 5'-phosphate + L-glutamate + phosphate + 3 H2O + H(+) [RHEA:31507]
  L-glutamine + H2O = L-glutamate + NH4(+) [RHEA:15889]
